One subsystem of EMBL GEMs Mycoplasma penetrans HF 2, a genome-scale metabolic model of Mycoplasma penetrans HF 2: 6 reactions and 3 genes.
The model file names no subsystems; reactions are grouped by the subsystem or pathway that their identifiers have in BiGG, VMH, KEGG or MetaCyc, so a group may be only a fragment of its pathway.

1. Cytosine 5 methyltransferase, EC 2.1.1.37
   S-Adenosyl-L-methionine + Cytosine <=> S-Adenosyl-L-homocysteine + H+ + 5-Methylcytosine  (cytosol)
   Genes: WP_011077794.1

2. Methionine adenosyltransferase, EC 2.5.1.6
   ATP + H2O + L-Methionine => S-Adenosyl-L-methionine + Phosphate + Diphosphate  (cytosol)
   Genes: WP_011076921.1

3. Methionine oxidation (spontaneous)
   Hydrogen peroxide + L-Methionine => H2O + L-Methionine Sulfoxide  (cytosol)
   Genes: none (spontaneous)

4. L-methionine-S-oxide reductase, EC 1.8.4.14
   L-Methionine Sulfoxide + Reduced thioredoxin => H2O + L-Methionine + Oxidized thioredoxin  (cytosol)
   Genes: WP_011077384.1

5. Methionine oxidation 2 (spontaneous)
   Hydrogen peroxide + L-Methionine => H2O + L-methionine-R-sulfoxide  (cytosol)
   Genes: none (spontaneous)

6. L-methionine-R-sulfoxide reductase, EC 1.8.4.14
   L-methionine-R-sulfoxide + Reduced thioredoxin => H2O + L-Methionine + Oxidized thioredoxin  (cytosol)
   Genes: WP_011077384.1

Genes: WP_011077794.1, WP_011076921.1, WP_011077384.1

Subsystem: Methionine Metabolism